Pathway: DNA replication - Janthinobacterium sp. HH102
KEGG pathway jah03030
Organism: Janthinobacterium sp. HH102 (Prokaryotes > Bacteria > Betaproteobacteria > Janthinobacterium)
Derived from the reference map by orthology, which does not show that the pathway is active here.
Class: Genetic Information Processing > Replication and repair

[Genes]
- polC (JAB4_029900): DNA polymerase III PolC-type [K02342; EC 2.7.7.7]
- dnaQ_1 (JAB4_035080): DNA polymerase III subunit epsilon [K02342; EC 2.7.7.7]
- dnaE (JAB4_049800): DNA polymerase III subunit alpha [K02337; EC 2.7.7.7]
- JAB4_019470: DNA polymerase III, delta subunit [K02343; EC 2.7.7.7]
- JAB4_032660: DNA polymerase III, delta subunit [K02341; EC 2.7.7.7]
- holA (JAB4_054950): DNA polymerase III subunit delta [K02340; EC 2.7.7.7]
- JAB4_048080: DNA polymerase III chi subunit, HolC [K02339; EC 2.7.7.7]
- dnaN (JAB4_000020): Beta sliding clamp [K02338; EC 2.7.7.7]
- dnaB_1 (JAB4_044460): Replicative DNA helicase [K02314; EC 5.6.2.3]
- dnaB_2 (JAB4_057260): Replicative DNA helicase [K02314; EC 5.6.2.3]
- dnaG (JAB4_050240): DNA primase [K02316; EC 2.7.7.101]
- ssb (JAB4_000470): Single-stranded DNA-binding protein [K03111]
- JAB4_027710: Reverse transcriptase-like protein [K03469; EC 3.1.26.4]
- rnhA (JAB4_035090): Ribonuclease HI [K03469; EC 3.1.26.4]
- rnhB (JAB4_028050): Ribonuclease HII [K03470; EC 3.1.26.4]
- polA_1 (JAB4_010870): DNA polymerase I [K02335; EC 2.7.7.7]
- ligA (JAB4_027840): DNA ligase [K01972; EC 6.5.1.2]
